# Viral carcinogenesis - Castor canadensis (American beaver)
KEGG pathway ccan05203
Organism: Castor canadensis (American beaver) (Eukaryotes > Animals > Mammals > Rodents)
Derived from the reference map by orthology, which does not show that the pathway is active here.
Class: Human Diseases > Cancer: overview

There is a strong association between viruses and the development of human malignancies. We now know that at least six human viruses, Epstein-Barr virus (EBV), hepatitis B virus (HBV), hepatitis C virus (HCV), human papilloma virus (HPV), human T-cell lymphotropic virus (HTLV-1) and Kaposi's associated sarcoma virus (KSHV) contribute to 10-15% of the cancers worldwide. Via expression of many potent oncoproteins, these tumor viruses promote an aberrant cell-proliferation via modulating cellular cell-signaling pathways and escape from cellular defense system such as blocking apoptosis. Human tumor virus oncoproteins can also disrupt pathways that are necessary for the maintenance of the integrity of host cellular genome. Viruses that encode such activities can contribute to initiation as well as progression of human cancers.

[Interactions and regulation (reference wiring, genes placed by orthology)]
Mdm2 inhibits Tp53.
Crebbp/Ep300 inhibits Tp53.
Psmc1 inhibits Rb1.

[Genes]
Src (109702281): proto-oncogene tyrosine-protein kinase Src [K05704; EC 2.7.10.2]
Hras (109698042): GTPase HRas isoform X1 [K02833]
Kras (109687060): GTPase KRas [K07827]
Nras (109696062): GTPase NRas [K07828]
Mapk3 (109683259): mitogen-activated protein kinase 3 [K04371; EC 2.7.11.24]
Mapk1 (109684381): mitogen-activated protein kinase 1 isoform X1 [K04371; EC 2.7.11.24]
Creb1 (109691946): cyclic AMP-responsive element-binding protein 1 isoform X1 [K05870]
Atf2 (109689841): LOW QUALITY PROTEIN: cyclic AMP-dependent transcription factor ATF-2 [K04450]
Atf4 (109693025): cyclic AMP-dependent transcription factor ATF-4 [K04374]
Creb3l4 (109688048): cyclic AMP-responsive element-binding protein 3-like protein 4 isoform X1 [K09048]
Creb3l1 (109692000): cyclic AMP-responsive element-binding protein 3-like protein 1 [K09048]
Creb3l3 (109687810): LOW QUALITY PROTEIN: cyclic AMP-responsive element-binding protein 3-like protein 3 [K09048]
Creb3l2 (109700597): cyclic AMP-responsive element-binding protein 3-like protein 2 [K09048]
Creb3 (109693373): cyclic AMP-responsive element-binding protein 3 [K09048]
109676751: cyclic AMP-responsive element-binding protein 5 [K09047]
Atf6b (109699672): cyclic AMP-dependent transcription factor ATF-6 beta isoform X1 [K09049]
Ddb1 (109687309): DNA damage-binding protein 1 [K10610]
Ywhab (109681358): 14-3-3 protein beta/alpha [K16197]
Ywhaq (109695924): 14-3-3 protein theta [K16197]
Ywhaz (109697135): 14-3-3 protein zeta/delta [K16197]
Ywhae (109682601): 14-3-3 protein epsilon isoform X1 [K06630]
Ywhag (109681582): 14-3-3 protein gamma [K16198]
Ywhah (109700917): 14-3-3 protein eta [K16198]
Jak1 (109699504): tyrosine-protein kinase JAK1 isoform X1 [K11217; EC 2.7.10.2]
Stat3 (109687324): signal transducer and activator of transcription 3 isoform X1 [K04692]
Stat5a (109687323): signal transducer and activator of transcription 5A [K11223]
Stat5b (109692057): signal transducer and activator of transcription 5B [K11224]
109678444: caspase-3 [K02187; EC 3.4.22.56]
Casp3 (109678454): caspase-3-like [K02187; EC 3.4.22.56]
Hpn (109694561): serine protease hepsin [K08665; EC 3.4.21.106]
Pik3cd (109681900): phosphatidylinositol 4,5-bisphosphate 3-kinase catalytic subunit delta isoform isoform X1 [K00922; EC 2.7.1.153]
Pik3ca (109689664): phosphatidylinositol 4,5-bisphosphate 3-kinase catalytic subunit alpha isoform isoform X1 [K00922; EC 2.7.1.153]
Pik3r3 (109682432): phosphatidylinositol 3-kinase regulatory subunit gamma [K02649]
Pik3r1 (109694666): phosphatidylinositol 3-kinase regulatory subunit alpha isoform X1 [K02649]
109682554: phosphatidylinositol 3-kinase regulatory subunit beta [K02649]
Rela (109687142): transcription factor p65 isoform X1 [K04735]
Rel (109700079): proto-oncogene c-Rel [K09254]
Nfkb2 (109691303): nuclear factor NF-kappa-B p100 subunit isoform X1 [K04469]
Nfkb1 (109682963): nuclear factor NF-kappa-B p105 subunit [K02580]
Tp53 (109674834): cellular tumor antigen p53 isoform X1 [K04451]
Ccne1 (109693086): G1/S-specific cyclin-E1 [K06626]
Ccne2 (109695602): G1/S-specific cyclin-E2 [K06626]
Cdk2 (109698572): cyclin-dependent kinase 2 isoform X1 [K02206; EC 2.7.11.22]
Egr2 (109700461): LOW QUALITY PROTEIN: E3 SUMO-protein ligase EGR2 [K12496]
Egr3 (109681769): early growth response protein 3 isoform X1 [K12497]
Vdac3 (109696398): voltage-dependent anion-selective channel protein 3 isoform X1 [K15041]
Ltbr (109682793): LOW QUALITY PROTEIN: tumor necrosis factor receptor superfamily member 3 [K03159]
109691537: nuclear autoantigen Sp-100-like isoform X1 [K15413]
Sp100 (109674316): nuclear autoantigen Sp-100-like isoform X1 [K15413]
109699457: nuclear body protein SP140-like protein isoform X1 [K15413]
Hnrnpk (109692826): heterogeneous nuclear ribonucleoprotein K isoform X1 [K12886]
Cdkn1a (109696503): cyclin-dependent kinase inhibitor 1 [K06625]
109684842: ATP-dependent RNA helicase DDX3X-like [K11594; EC 5.6.2.7]
Ddx3x (109691676): ATP-dependent RNA helicase DDX3X [K11594; EC 5.6.2.7]
109691684: ATP-dependent RNA helicase DDX3X-like isoform X1 [K11594; EC 5.6.2.7]
Eif2ak2 (109688641): interferon-induced, double-stranded RNA-activated protein kinase [K16195; EC 2.7.11.1]
Prkacb (109688706): cAMP-dependent protein kinase catalytic subunit beta-like [K04345; EC 2.7.11.11]
Prkaca (109681298): cAMP-dependent protein kinase catalytic subunit alpha [K04345; EC 2.7.11.11]
109688701: cAMP-dependent protein kinase catalytic subunit beta [K04345; EC 2.7.11.11]
109674057: histone H2B [K11252]
109674058: histone H2B [K11252]
109679009: histone H2B [K11252]
109679010: histone H2B [K11252]
109680353: histone H2B [K11252]
109703356: histone H2B [K11252]
109697910: histone H2B [K11252]
109697911: histone H2B [K11252]
109677141: histone H2B [K11252]
H2bk1 (109684967): histone H2B [K11252]
109677420: histone H2B [K11252]
109677431: histone H2B [K11252]
109677449: histone H2B [K11252]
109677460: histone H2B [K11252]
109677471: histone H2B [K11252]
109677486: histone H2B [K11252]
109677496: histone H2B [K11252]
109677503: histone H2B [K11252]
109677513: histone H2B [K11252]
109677524: histone H2B [K11252]
109677535: histone H2B [K11252]
109700481: histone H2B [K11252]
H2bc26 (109700482): histone H2B [K11252]
109674061: histone H4 [K11254]
H4c9 (109684193): histone H4 [K11254]
109677546: histone H4 [K11254]
109677557: histone H4 [K11254]
109677565: histone H4 [K11254]
H4c14 (109677576): histone H4 [K11254]
Bax (109682703): apoptosis regulator BAX [K02159]
Grb2 (109681589): growth factor receptor-bound protein 2 isoform X1 [K04364]
Tradd (109694060): tumor necrosis factor receptor type 1-associated DEATH domain protein isoform X1 [K03171]
Cdk1 (109695112): cyclin-dependent kinase 1-like [K02087; EC 2.7.11.22, 2.7.11.23]
109691659: LOW QUALITY PROTEIN: cyclin-dependent kinase 1-like [K02087; EC 2.7.11.22, 2.7.11.23]
Tbpl1 (109697941): TATA box-binding protein-like protein 1 [K03120]
Tbpl2 (109698475): TATA box-binding protein-like protein 2 [K03120]
Tbp (109700768): TATA-box-binding protein [K03120]
109702231: TATA box-binding protein-like protein 2 [K03120]
Usp7 (109695879): ubiquitin carboxyl-terminal hydrolase 7 isoform X1 [K11838; EC 3.4.19.12]
Mdm2 (109693333): E3 ubiquitin-protein ligase Mdm2 [K06643; EC 2.3.2.27]
Rbpj (109703390): recombining binding protein suppressor of hairless isoform X1 [K06053]
Rbpjl (109689293): recombining binding protein suppressor of hairless-like protein [K06053]
Snw1 (109685383): LOW QUALITY PROTEIN: SNW domain-containing protein 1 [K06063]
Gtf2h1 (109695938): general transcription factor IIH subunit 1 [K03141]
Gtf2h2c (109685703): general transcription factor IIH subunit 2-like protein isoform X1 [K03142]
Gtf2h3 (109684879): general transcription factor IIH subunit 3 isoform X1 [K03143]
Gtf2h4 (109693527): general transcription factor IIH subunit 4 [K03144]
Gtf2e1 (109681158): general transcription factor IIE subunit 1 [K03136]
Gtf2e2 (109692167): transcription initiation factor IIE subunit beta isoform X1 [K03137]
109701634: staphylococcal nuclease domain-containing protein 1 [K15979]
Snd1 (109701524): staphylococcal nuclease domain-containing protein 1 isoform X1 [K15979]
Crebbp (109681682): CREB-binding protein isoform X1 [K04498; EC 2.3.1.48]
Ep300 (109690951): histone acetyltransferase p300 [K04498; EC 2.3.1.48]
Gtf2b (109682132): transcription initiation factor IIB [K03124]
Ccnd1 (109696351): G1/S-specific cyclin-D1 [K04503]
Ccnd2 (109688460): G1/S-specific cyclin-D2 [K10151]
109688461: G1/S-specific cyclin-D2 [K10151]
Ccnd3 (109682157): G1/S-specific cyclin-D3 isoform X1 [K10152]
Cdk6 (109684671): cyclin-dependent kinase 6-like [K02091; EC 2.7.11.22]
109684667: CTD kinase subunit alpha-like [K02091; EC 2.7.11.22]
Ccna1 (109677666): cyclin-A1 [K06627]
Ccna2 (109681820): cyclin-A2 [K06627]
Skp2 (109702695): S-phase kinase-associated protein 2 [K03875]
Mrps18b (109693538): 28S ribosomal protein S18b, mitochondrial [K16174]
Traf1 (109699424): TNF receptor-associated factor 1 [K03172]
Traf2 (109699331): TNF receptor-associated factor 2 isoform X1 [K03173; EC 2.3.2.27]
Traf3 (109688807): TNF receptor-associated factor 3 isoform X1 [K03174]
Traf5 (109692314): TNF receptor-associated factor 5 isoform X1 [K09849]
Jak3 (109698332): LOW QUALITY PROTEIN: tyrosine-protein kinase JAK3 [K11218; EC 2.7.10.2]
Lyn (109696666): tyrosine-protein kinase Lyn isoform X1 [K05854; EC 2.7.10.2]
Syk (109688078): tyrosine-protein kinase SYK [K05855; EC 2.7.10.2]
Atp6v0d2 (109696209): LOW QUALITY PROTEIN: V-type proton ATPase subunit d 2 [K02146]
Atp6v0d1 (109691245): V-type proton ATPase subunit d 1 [K02146]
Ube3a (109698606): ubiquitin-protein ligase E3A isoform X1 [K10587; EC 2.3.2.26]
Dlg1 (109699995): disks large protein 1 [K12076]
Scrib (109690802): protein scribble homolog isoform X1 [K16175]
Pxn (109696166): paxillin isoform X1 [K05760]
Bak1 (109686692): bcl-2 homologous antagonist/killer [K14021]
Irf3 (109683903): interferon regulatory factor 3 isoform X1 [K05411]
Psmc1 (109699136): 26S protease regulatory subunit 4 isoform X1 [K03062]
Rb1 (109691094): retinoblastoma-associated protein isoform X1 [K06618]
Rbl1 (109693733): retinoblastoma-like protein 1 isoform X1 [K04681]
Cdkn1b (109701269): cyclin-dependent kinase inhibitor 1B [K06624]
Ubr4 (109686244): LOW QUALITY PROTEIN: E3 ubiquitin-protein ligase UBR4 [K10691; EC 2.3.2.27]
Jun (109700777): transcription factor AP-1 [K04448]
Chd4 (109682801): chromodomain-helicase-DNA-binding protein 4 isoform X1 [K11643; EC 5.6.2.-]
Hdac1 (109692991): histone deacetylase 1 [K06067; EC 3.5.1.98]
Hdac2 (109682730): LOW QUALITY PROTEIN: histone deacetylase 2 [K06067; EC 3.5.1.98]
Hdac3 (109681334): histone deacetylase 3 isoform X1 [K11404; EC 3.5.1.98]
Hdac4 (109682405): LOW QUALITY PROTEIN: histone deacetylase 4-like [K11406; EC 3.5.1.98]
Hdac5 (109689544): histone deacetylase 5 isoform X1 [K11406; EC 3.5.1.98]
Hdac6 (109692146): histone deacetylase 6 isoform X1 [K11407; EC 3.5.1.98]
Hdac7 (109691609): histone deacetylase 7 isoform X1 [K11408; EC 3.5.1.98]
109690638: uncharacterized protein LOC109690638 [K11405; EC 3.5.1.98]
Hdac9 (109701320): LOW QUALITY PROTEIN: histone deacetylase 9-like [K11409; EC 3.5.1.98]
Hdac10 (109697653): histone deacetylase 10 [K18671; EC 3.5.1.98]
Hdac11 (109694311): histone deacetylase 11 [K11418; EC 3.5.1.98]
Pkm (109698004): pyruvate kinase PKM [K00873; EC 2.7.1.40]
Irf9 (109685847): interferon regulatory factor 9 [K04693]
Kat2b (109674903): histone acetyltransferase KAT2B isoform X1 [K06062; EC 2.3.1.48]
Kat2a (109695784): histone acetyltransferase KAT2A isoform X1 [K06062; EC 2.3.1.48]
109678624: TFIIA-alpha and beta-like factor [K03122]
Gtf2a1l (109678626): TFIIA-alpha and beta-like factor [K03122]
Gtf2a1 (109683998): transcription initiation factor IIA subunit 1 [K03122]
Gtf2a2 (109698214): transcription initiation factor IIA subunit 2 [K03123]
Srf (109682143): serum response factor isoform X1 [K04378]
Ikbkg (109691919): NF-kappa-B essential modulator isoform X1 [K07210]
Nfkbia (109697260): NF-kappa-B inhibitor alpha [K04734]
Rasa2 (109690889): ras GTPase-activating protein 2 isoform X1 [K08053]
Cdc42 (109694921): cell division control protein 42 homolog [K04393]
Rac1 (109692922): ras-related C3 botulinum toxin substrate 1 [K04392]
Rhoa (109697844): transforming protein RhoA [K04513]
109690388: transforming protein RhoA-like isoform X1 [K04513]
Scin (109683468): adseverin [K05768]
Gsn (109692477): gelsolin isoform X1 [K05768]
Actn1 (109685993): LOW QUALITY PROTEIN: alpha-actinin-1-like [K05699]
Actn4 (109695844): alpha-actinin-4 isoform X1 [K05699]
Cdk4 (109686224): cyclin-dependent kinase 4 [K02089; EC 2.7.11.22]
109701107: cyclin-dependent kinase inhibitor 2A [K06621]
Cdkn2b (109701109): cyclin-dependent kinase inhibitor 2B [K04685]
Chek1 (109700303): serine/threonine-protein kinase Chk1 [K02216; EC 2.7.11.1]
Cdc20 (109694044): cell division cycle protein 20 homolog [K03363]
109675345: mitotic spindle assembly checkpoint protein MAD1 [K06679]
Mad1l1 (109675312): mitotic spindle assembly checkpoint protein MAD1 [K06679]
Vac14 (109697820): protein VAC14 homolog isoform X1 [K15305]
Ranbp1 (109684342): ran-specific GTPase-activating protein isoform X1 [K15306]
Polb (109696397): DNA polymerase beta isoform X1 [K02330; EC 2.7.7.7, 4.2.99.-]
Irf7 (109698071): interferon regulatory factor 7 [K09447]
Il6st (109700609): interleukin-6 receptor subunit beta [K05060]
109696490: LOW QUALITY PROTEIN: C-C chemokine receptor type 5-like [K04180]
Ccr8 (109695748): C-C chemokine receptor type 8 [K04183]
Ccr3 (109696497): C-C chemokine receptor type 3 [K04178]
Ccr4 (109693701): C-C chemokine receptor type 4 [K04179]
Mapkapk2 (109688375): MAP kinase-activated protein kinase 2 isoform X1 [K04443; EC 2.7.11.1]
Casp8 (109689613): caspase-8 [K04398; EC 3.4.22.61]
Bad (109683261): bcl2-associated agonist of cell death [K02158]
Pmaip1 (109701119): phorbol-12-myristate-13-acetate-induced protein 1 [K10131]
C3 (109694300): complement C3 [K03990]
C3 (109698715): complement C3 [K03990]
109687279: MHC class I antigen [K06751]
109687282: MHC class I antigen [K06751]
109687284: MHC class I antigen [K06751]
109687287: MHC class I antigen [K06751]
109690375: MHC class I antigen [K06751]
109690377: MHC class I antigen [K06751]
109700906: MHC class I antigen [K06751]

[Related pathways]
Basal transcription factors; PPAR signaling pathway; MAPK signaling pathway; Chemokine signaling pathway; NF-kappa B signaling pathway; Cell cycle; p53 signaling pathway; Lysosome; PI3K-Akt signaling pathway; Apoptosis; JAK-STAT signaling pathway; B cell receptor signaling pathway; Regulation of actin cytoskeleton; Hepatitis C; Hepatitis B; Human papillomavirus infection; Human T-cell leukemia virus 1 infection; Kaposi sarcoma-associated herpesvirus infection; Epstein-Barr virus infection
